2-deoxy-D-ribose 1-phosphate degradation in [Torrubiella] hemipterigena

Class: Carbohydrate degradation. Proteins placed by automatic annotation (unreviewed entries).

Sub-pathway: D-glyceraldehyde 3-phosphate and acetaldehyde from 2-deoxy-alpha-D-ribose 1-phosphate
Step 2 of 2: deoxyribose-phosphate aldolase (EC 4.1.2.4). Genes: VHEMI10341 (A0A0A1TT50)
  2-deoxy-D-ribose 5-phosphate = D-glyceraldehyde 3-phosphate + acetaldehyde [RHEA:12821]
